MapMan bin: Cell wall organisation > cell wall proteins > hydroxyproline-rich glycoprotein activities
Species: Spirodela polyrhiza
Database: MapMan bin assignment (MapMan store resource 545)
Identifier: 21.4.1
Parent bin: Cell wall organisation > cell wall proteins
Child terms with annotated genes: Cell wall organisation > cell wall proteins > hydroxyproline-rich glycoprotein activities > arabinogalactan-protein activities (22); Cell wall organisation > cell wall proteins > hydroxyproline-rich glycoprotein activities > extensin activities (10)

Cell wall organisation > cell wall proteins > hydroxyproline-rich glycoprotein activities > arabinogalactan-protein activities (22):
spipo14g0020300, spipo18g0014800, spipo0g0123000, spipo12g0055000, spipo3g0016400, spipo12g0016600, spipo15g0009100, spipo13g0044600, spipo2g0061200, spipo9g0001300, spipo1g0092700, spipo2g0061600, spipo9g0004600, spipo0g0180200, spipo0g0089400, spipo9g0004800, spipo31g0006500, spipo3g0016300, spipo16g0005300, spipo23g0018000, spipo6g0039300, spipo1g0001300

Cell wall organisation > cell wall proteins > hydroxyproline-rich glycoprotein activities > extensin activities (10):
- spipo9g0003700
- spipo24g0012400
- spipo13g0039600
- spipo0g0049100
- spipo0g0013300
- spipo13g0039500
- spipo12g0041800
- spipo21g0013700
- spipo13g0023300
- spipo32g0010000
